# Purine Degradation (SMP0455622)

Organism: Fusobacterium periodonticum 1_1_41FAA
Category: Metabolite Pathway / Metabolic
Propagated by homology from SMP0001901

## Proteins
Methyltransferase

## Genes in the diagram
HMPREF0400_02206, HMPREF0400_00392, HMPREF0400_02096, HMPREF0400_00817

## Compounds and other labels in the diagram
Adenosine diphosphate; Adenosine triphosphate; D-ribofuranose 5-phosphate 	; Hydrogen Ion; Phosphate; Protein; Pseudouridine; Pseudouridine 5'-phosphate; Uracil; Uridine 5'-monophosphate; Water

## Description
Pseudouridine is phosphorylated by interacting with atp and a psuK resulting in the release of an ADP, a hydrogen ion and a pseudouridine 5'-phosphate. The latter compound then reacts with water through a pseudouridine 5'-phosphate glycosidase resulting in the release of a uracil and D-ribofuranose 5-phosphate